Pathway: Apoptosis - fly - Tetraodon nigroviridis (spotted green pufferfish)
KEGG pathway tng04214
Organism: Tetraodon nigroviridis (spotted green pufferfish) (Eukaryotes > Animals > Fishes > other Teleostei)
The steps and any description are KEGG's general ones. This genome's genes are matched to them by orthology.
Only part of this genome's gene assignments is listed here.
Class: Cellular Processes > Cell growth and death

## Interactions and regulation (reference wiring, genes placed by orthology)
  GSTEN00019977G001 [EIF2AK3] activates GSTEN00021675G001 [ATF4].
  GSTEN00031473G001 [CASP8] activates GSTEN00015090G001 [CASP7]/GSTEN00025416G001 [CASP7]/GSTEN00034975G001 [CASP7].
  GSTEN00015090G001 [CASP7]/GSTEN00025416G001 [CASP7]/GSTEN00034975G001 [CASP7] inhibits GSTEN00012627G001 [EGD1]/GSTEN00025137G001 [EGD1]/GSTEN00036821G001 [EGD1], GSTEN00004593G001 [LMNB]/GSTEN00013730G001 [LMNB], GSTEN00023316G001 [EIF5] and GSTEN00030380G001 [PARP1].
  GSTEN00025328G001 [EGFR]/GSTEN00025331G001 [EGFR]/GSTEN00027642G001 [EGFR] activates GSTEN00022812G001 [KRAS].
  GSTEN00022812G001 [KRAS] activates GSTEN00013902G001 [BRAF].
  GSTEN00013902G001 [BRAF] activates GSTEN00021811G001 [ERK]/GSTEN00028566G001 [ERK].
  GSTEN00035416G001 [MAP3K5] indirectly activates GSTEN00014434G001 [JNK]/GSTEN00019882G001 [JNK]/GSTEN00030625G001 [JNK].
  GSTEN00014434G001 [JNK]/GSTEN00019882G001 [JNK]/GSTEN00030625G001 [JNK] activates GSTEN00013845G001 [JUN]/GSTEN00015028G001 [JUN]/GSTEN00020512G001 [JUN] by phosphorylation.
  GSTEN00013845G001 [JUN]/GSTEN00015028G001 [JUN]/GSTEN00020512G001 [JUN] induces expression of GSTEN00030399G001 [DUSP10].
  GSTEN00030399G001 [DUSP10] inhibits GSTEN00014434G001 [JNK]/GSTEN00019882G001 [JNK]/GSTEN00030625G001 [JNK].
  GSTEN00018197G001 [TRAF6] activates the complex of GSTEN00003790G001 [MAP3K7IP2] + GSTEN00010129G001 [MAP3K7].
  GSTEN00010129G001 [MAP3K7] activates GSTEN00026353G001 [MAP2K7] by phosphorylation.
  GSTEN00026353G001 [MAP2K7] activates GSTEN00014434G001 [JNK]/GSTEN00019882G001 [JNK]/GSTEN00030625G001 [JNK] by phosphorylation.

## Genes
  GSTEN00012627G001: unnamed protein product [K01527]
  GSTEN00025137G001: unnamed protein product [K01527]
  GSTEN00036821G001: unnamed protein product [K01527]
  GSTEN00020796G001: unnamed protein product [K02084]
  GSTEN00004880G001: unnamed protein product [K02561]
  GSTEN00018197G001: unnamed protein product [K03175; EC 2.3.2.27]
  GSTEN00023316G001: unnamed protein product [K03262]
  GSTEN00019030G001: unnamed protein product [K03386; EC 1.11.1.24]
  GSTEN00025328G001: unnamed protein product [K04361; EC 2.7.10.1]
  GSTEN00025331G001: unnamed protein product [K04361; EC 2.7.10.1]
  GSTEN00027642G001: unnamed protein product [K04361; EC 2.7.10.1]
  GSTEN00013902G001: unnamed protein product [K04365; EC 2.7.11.1]
  GSTEN00021811G001: unnamed protein product [K04371; EC 2.7.11.24]
  GSTEN00028566G001: unnamed protein product [K04371; EC 2.7.11.24]
  GSTEN00021675G001: unnamed protein product [K04374]
  GSTEN00015090G001: unnamed protein product [K04397; EC 3.4.22.60]
  GSTEN00025416G001: unnamed protein product [K04397; EC 3.4.22.60]
  GSTEN00034975G001: unnamed protein product [K04397; EC 3.4.22.60]
  GSTEN00031473G001: unnamed protein product [K04398; EC 3.4.22.61]
  GSTEN00003790G001: unnamed protein product [K04404]
  GSTEN00017365G001: unnamed protein product [K04412]
  GSTEN00035416G001: unnamed protein product [K04426; EC 2.7.11.25]
  GSTEN00010129G001: unnamed protein product [K04427; EC 2.7.11.25]
  GSTEN00026353G001: unnamed protein product [K04431; EC 2.7.12.2]
  GSTEN00014434G001: unnamed protein product [K04440; EC 2.7.11.24]
  GSTEN00019882G001: unnamed protein product [K04440; EC 2.7.11.24]
  GSTEN00030625G001: unnamed protein product [K04440; EC 2.7.11.24]
  GSTEN00013845G001: unnamed protein product [K04448]
  GSTEN00015028G001: unnamed protein product [K04448]
  GSTEN00020512G001: unnamed protein product [K04448]
  GSTEN00005388G001: unnamed protein product [K04728; EC 2.7.11.1]
  GSTEN00000922G001: unnamed protein product [K05770]
  GSTEN00027428G001: unnamed protein product [K05770]
  GSTEN00027429G001: unnamed protein product [K05770]
  GSTEN00007382G001: unnamed protein product [K06030; EC 3.6.5.-]
  GSTEN00035967G001: unnamed protein product [K06640; EC 2.7.11.1]
  GSTEN00004593G001: unnamed protein product [K07611]
  GSTEN00013730G001: unnamed protein product [K07611]
  GSTEN00022812G001: unnamed protein product [K07827]
  GSTEN00004816G001: unnamed protein product [K07870; EC 3.6.5.-]
  GSTEN00004933G001: unnamed protein product [K07870; EC 3.6.5.-]
  GSTEN00032214G001: unnamed protein product [K08669; EC 3.4.21.108]
  GSTEN00018747G001: unnamed protein product [K08738]
  GSTEN00029157G001: unnamed protein product [K08791; EC 2.7.11.1]
  GSTEN00035420G001: unnamed protein product [K08791; EC 2.7.11.1]
  GSTEN00019977G001: unnamed protein product [K08860; EC 2.7.11.1]
  GSTEN00010001G001: unnamed protein product [K10586; EC 2.3.2.23]
  GSTEN00029712G001: unnamed protein product [K17065; EC 3.6.5.5]
  GSTEN00030399G001: unnamed protein product [K20216; EC 3.1.3.16, 3.1.3.48]
  GSTEN00030380G001: unnamed protein product [K24070; EC 2.4.2.30]
